Organism: Homo sapiens
Evidence: text mining, prediction, high-throughput screens or automatic expansion of pathway diagrams; not curated as such by hand

Text-mined or predicted regulation:
HIF1A (Hypoxia-inducible factor 1-alpha) regulates transcription of [this gene product] [HTRIdb, PAZAR, DoRothEA confidence D; PMID 19828020]
Transcription factors without a cited paper, each regulates transcription of [this gene product]: SPI1, TFAP2C [PAZAR, DoRothEA confidence D]

Target: RTL8C
Identifier: O15255
Protein name: CAAX box protein 1